Pectin degradation in Microbispora rosea

Class: Glycan metabolism. Proteins placed by automatic annotation (unreviewed entries).

Sub-pathway: 2-dehydro-3-deoxy-D-gluconate from pectin
Step 1 of 5: pectinesterase (EC 3.1.1.11). Genes: SAMN05421833_112207 (A0A1N7CTP5)
  [(1->4)-alpha-D-galacturonosyl methyl ester](n) + n H2O = [(1->4)-alpha-D-galacturonosyl](n) + n methanol + n H(+) [RHEA:22380]
